Organism: Canis lupus familiaris

Receptors in cell-cell communication lists:
1. CD5: listed by ConnectomeDB2025; inferred from the human pair; PMID 9723705

Ligand: CD5L